MapMan bin: Multi-process regulation > circadian clock system > circadian clock regulator (TIC)
Species: Calamus simplicifolius
Database: MapMan bin assignment (PLAZA 5.0)
Identifier: 27.1.7
Parent bin: Multi-process regulation > circadian clock system

Genes assigned to this bin (7):
CALSI_Maker00018463, CALSI_Maker00022386, CALSI_Maker00022440, CALSI_Maker00025332, CALSI_Maker00025334, CALSI_Maker00030428, CALSI_Maker00045525
